Lipid IV(A) biosynthesis in Arenimonas malthae CC-JY-1

Class: Glycolipid biosynthesis. Proteins placed by automatic annotation (unreviewed entries).

Sub-pathway: lipid IV(A) from (3R)-3-hydroxytetradecanoyl-[acyl-carrier-protein] and UDP-N-acetyl-alpha-D-glucosamine
Step 1 of 6: acyl-[acyl-carrier-protein]--UDP-N-acetylglucosamine O-acyltransferase (EC 2.3.1.129). Genes: lpxA (N790_06630, A0A091B9C3)
  a (3R)-hydroxyacyl-[ACP] + UDP-N-acetyl-alpha-D-glucosamine = a UDP-3-O-[(3R)-3-hydroxyacyl]-N-acetyl-alpha-D-glucosamine + holo-[ACP] [RHEA:67812]
Step 2 of 6: UDP-3-O-acyl-N-acetylglucosamine deacetylase (EC 3.5.1.108). Genes: lpxC (N790_02690, A0A091AXA0)
  a UDP-3-O-[(3R)-3-hydroxyacyl]-N-acetyl-alpha-D-glucosamine + H2O = a UDP-3-O-[(3R)-3-hydroxyacyl]-alpha-D-glucosamine + acetate [RHEA:67816]
Step 4 of 6: UDP-2,3-diacylglucosamine diphosphatase (EC 3.6.1.54). Genes: lpxH (N790_06400, A0A091BAG1)
  UDP-2-N,3-O-bis[(3R)-3-hydroxytetradecanoyl]-alpha-D-glucosamine + H2O = 2-N,3-O-bis[(3R)-3-hydroxytetradecanoyl]-alpha-D-glucosaminyl 1-phosphate + UMP + 2 H(+) [RHEA:25213]
Step 6 of 6: tetraacyldisaccharide 4'-kinase (EC 2.7.1.130). Genes: lpxK (N790_00040, A0A091BHH7)
  a lipid A disaccharide + ATP = a lipid IVA + ADP + H(+) [RHEA:67840]
